FAD biosynthesis in Atopobium minutum 10063974

Class: Cofactor biosynthesis. Proteins placed by automatic annotation (unreviewed entries).

Sub-pathway: FAD from FMN
Step 1 of 1: FAD synthase (EC 2.7.7.2); riboflavin kinase (EC 2.7.1.26). Genes: HMPREF1091_00790 (N2BNM0)
  FMN + ATP + H(+) = FAD + diphosphate [RHEA:17237]
  riboflavin + ATP = FMN + ADP + H(+) [RHEA:14357]
